phaeogem Chordaria linearis: mevalonate pathway IV (archaea)
Organism: Chordaria linearis
6 reactions and 19 genes.

1. (R)-Mevalonate:NADP+ oxidoreductase (CoA acylating)
   2 NADP+ + coenzyme A + (R)-mevalonate <-> 2 H+ + 2 NADPH + (S)-3-hydroxy-3-methylglutaryl-CoA  (cytosol)
   Genes: (C_linearis_contig21_5336_1) or (C_linearis_contig16_3777_1) or (C_linearis_contig21_5337_1) or (C_linearis_contig69_14237_1) or (C_linearis_contig21_5338_1)

2. (S)-3-Hydroxy-3-methylglutaryl-CoA acetoacetyl-CoA-lyase
   acetoacetyl-CoA + H2O + acetyl-CoA <-> H+ + coenzyme A + (S)-3-hydroxy-3-methylglutaryl-CoA  (cytosol)
   Genes: (C_linearis_contig2_4990_1 and C_linearis_contig38_9537_1) or (C_linearis_contig38_9537_1) or (C_linearis_contig2_4990_1) or (C_linearis_contig28_7132_1) or (C_linearis_contig51_11980_1)

3. Acetyl-CoA:acetyl-CoA C-acetyltransferase
   2 acetyl-CoA <-> acetoacetyl-CoA + coenzyme A  (cytosol)
   Genes: (C_linearis_contig2_4725_1) or (C_linearis_contig11_1278_1) or (C_linearis_contig66_13894_1) or (C_linearis_contig10_625_1) or (C_linearis_contig4_9946_1)

4. ATP:(R)-mevalonate 5-phosphotransferase
   (R)-mevalonate + ATP <-> H+ + (R)-5-phosphomevalonate + ADP  (cytosol)
   Genes: C_linearis_contig4_9865_1

5. ATP:isopentenyl phosphate phosphotransferase
   3-methylbut-3-en-1-yl phosphate + ATP <-> 3-methylbut-3-en-1-yl diphosphate + ADP  (cytosol)
   Genes: C_linearis_contig25_6379_1

6. Isopentenyl-diphosphate delta3-delta2-isomerase
   3-methylbut-3-en-1-yl diphosphate <-> prenyl diphosphate  (cytosol)
   Genes: (C_linearis_contig17_4038_1) or (C_linearis_contig62_13479_1) or (C_linearis_contig4_9819_1)